Carbapenem biosynthesis - Paracoccus jeotgali
KEGG pathway paru00332
Organism: Paracoccus jeotgali (Prokaryotes > Bacteria > Alphaproteobacteria > Paracoccus)
Projected from a reference pathway through KEGG orthologs, so not all of it need apply to this organism.
Class: Metabolism > Biosynthesis of other secondary metabolites

[Reactions]
  L-Glutamate => L-Glutamyl 5-phosphate. ATP + L-Glutamate <=> ADP + L-Glutamyl 5-phosphate (R00239, EC 2.7.2.11). Catalysed by glutamate 5-kinase: CYR75_07395.
  L-Glutamyl 5-phosphate => L-Glutamate 5-semialdehyde. L-Glutamate 5-semialdehyde + Orthophosphate + NADP+ <=> L-Glutamyl 5-phosphate + NADPH + H+ (R03313, EC 1.2.1.41). Catalysed by glutamate-5-semialdehyde dehydrogenase: CYR75_03125.
